# Vesicle trafficking > Golgi-ER retrograde trafficking > Coat protein I (COPI) coatomer machinery > coat protein complex > cargo adaptor F-subcomplex > subunit beta

Organism: Oropetium thomaeum
Source: MapMan bin assignment (PLAZA 5.0)

Genes assigned to this bin (1):
- Ot_Chr4_g00390

Identifier: 22.2.1.1.4.1
Parent bin: Vesicle trafficking > Golgi-ER retrograde trafficking > Coat protein I (COPI) coatomer machinery > coat protein complex > cargo adaptor F-subcomplex
